7-cyano-7-deazaguanine biosynthesis in Corallococcus coralloides DSM 2259

Class: Purine metabolism. Proteins placed by automatic annotation (unreviewed entries).

Member: 6-carboxytetrahydropterin synthase (EC 4.1.2.50). Genes: COCOR_01408 (H8MTT2), queD (COCOR_01410, H8MTT4)
  7,8-dihydroneopterin 3'-triphosphate + H2O = 6-carboxy-5,6,7,8-tetrahydropterin + triphosphate + acetaldehyde + 2 H(+) [RHEA:27966]
Member: 7-carboxy-7-deazaguanine synthase (EC 4.3.99.3). Genes: ygcF (COCOR_00449, H8N156)
  6-carboxy-5,6,7,8-tetrahydropterin + H(+) = 7-carboxy-7-carbaguanine + NH4(+) [RHEA:27974]
Member: 7-cyano-7-deazaguanine synthase (EC 6.3.4.20). Genes: exsB (COCOR_07008, H8MFS8)
  7-carboxy-7-carbaguanine + NH4(+) + 2 ATP = 7-cyano-7-carbaguanine + 2 AMP + 2 diphosphate + 2 H(+) [RHEA:27982]
